Protein homeostasis > ubiquitin-proteasome system > ubiquitin-fold protein deconjugation > RUB deconjugation > COP9 signalosome complex
Magnolia biondii, MapMan bin assignment (PLAZA 5.0)

Identifier: 19.2.3.3.1
Parent bin: Protein homeostasis > ubiquitin-proteasome system > ubiquitin-fold protein deconjugation > RUB deconjugation
Child terms with annotated genes: Protein homeostasis > ubiquitin-proteasome system > ubiquitin-fold protein deconjugation > RUB deconjugation > COP9 signalosome complex > component CSN1 (1); Protein homeostasis > ubiquitin-proteasome system > ubiquitin-fold protein deconjugation > RUB deconjugation > COP9 signalosome complex > component CSN2 (1); Protein homeostasis > ubiquitin-proteasome system > ubiquitin-fold protein deconjugation > RUB deconjugation > COP9 signalosome complex > component CSN4 (1); Protein homeostasis > ubiquitin-proteasome system > ubiquitin-fold protein deconjugation > RUB deconjugation > COP9 signalosome complex > component CSN5 (1); Protein homeostasis > ubiquitin-proteasome system > ubiquitin-fold protein deconjugation > RUB deconjugation > COP9 signalosome complex > component CSN7 (1); Protein homeostasis > ubiquitin-proteasome system > ubiquitin-fold protein deconjugation > RUB deconjugation > COP9 signalosome complex > component CSN8 (1)

Protein homeostasis > ubiquitin-proteasome system > ubiquitin-fold protein deconjugation > RUB deconjugation > COP9 signalosome complex > component CSN1 (1):
- MBI12_g36508_MAGBIO

Protein homeostasis > ubiquitin-proteasome system > ubiquitin-fold protein deconjugation > RUB deconjugation > COP9 signalosome complex > component CSN2 (1):
MBI19_g17996_MAGBIO

Protein homeostasis > ubiquitin-proteasome system > ubiquitin-fold protein deconjugation > RUB deconjugation > COP9 signalosome complex > component CSN4 (1):
- MBI17_g39721_MAGBIO

Protein homeostasis > ubiquitin-proteasome system > ubiquitin-fold protein deconjugation > RUB deconjugation > COP9 signalosome complex > component CSN5 (1):
- MBI16_g31792_MAGBIO

Protein homeostasis > ubiquitin-proteasome system > ubiquitin-fold protein deconjugation > RUB deconjugation > COP9 signalosome complex > component CSN7 (1):
MBI04_g07222_MAGBIO

Protein homeostasis > ubiquitin-proteasome system > ubiquitin-fold protein deconjugation > RUB deconjugation > COP9 signalosome complex > component CSN8 (1):
MBI18_g28448_MAGBIO
